GDP-L-fucose biosynthesis via de novo pathway in Microbotryum intermedium

Class: Nucleotide-sugar biosynthesis. Proteins placed by automatic annotation (unreviewed entries).

Other members. Genes: BQ2448_2381 (A0A238FBA1)
